# mRNA surveillance pathway - Fomitiporia mediterranea
KEGG pathway fme03015
Organism: Fomitiporia mediterranea (Eukaryotes > Fungi > Basidiomycetes > Agaricomycetes)
Derived from the reference map by orthology, which does not show that the pathway is active here.
Class: Genetic Information Processing > Translation

The mRNA surveillance pathway is a quality control mechanism that detects and degrades abnormal mRNAs. These pathways include nonsense-mediated mRNA decay (NMD), nonstop mRNA decay (NSD), and no-go decay (NGD). NMD is a mechanism that eliminates mRNAs containing premature translation-termination codons (PTCs). In vertebrates, PTCs trigger efficient NMD when located upstream of an exon junction complex (EJC). Upf3, together with Upf1 and Upf2, may signal the presence of the PTC to the 5'end of the transcript, resulting in decapping and rapid exonucleolytic digestion of the mRNA. In the NSD pathway, which targets mRNAs lacking termination codons, the ribosome is believed to translate through the 3' untranslated region and stall at the end of the poly(A) tail. NSD involves an eRF3-like protein, Ski7p, which is hypothesized to bind the empty A site of the ribosome and recruit the exosome to degrade the mRNA from the 3' end. NGD targets mRNAs with stalls in translation elongation for endonucleolytic cleavage in a process involving the Dom34 and Hbs1 proteins.

## Interactions and regulation (reference wiring, genes placed by orthology)
FOMMEDRAFT_157996 [NCBP1] binds FOMMEDRAFT_124824 [NCBP2].
FOMMEDRAFT_166057 [CLP1] binds FOMMEDRAFT_90294 [PCF11].
The complex of FOMMEDRAFT_23454 [FIP1L1] + FOMMEDRAFT_123239 [CPSF3] + FOMMEDRAFT_135390 [CPSF2] + FOMMEDRAFT_78263 [CPSF1] + FOMMEDRAFT_133331 [CPSF4]/FOMMEDRAFT_137600 [CPSF4] binds the complex of FOMMEDRAFT_119834 [PFS2] + FOMMEDRAFT_25963 [WDR82] + FOMMEDRAFT_74364 [MPE1] + FOMMEDRAFT_133466 [PPP1C]/FOMMEDRAFT_171557 [PPP1C] + FOMMEDRAFT_110406 [SSU72].
FOMMEDRAFT_16975 [NXF] binds FOMMEDRAFT_106033 [NXT1_2].
FOMMEDRAFT_16256 [SYMPK] binds the complex of FOMMEDRAFT_142096 [CSTF2] + FOMMEDRAFT_125114 [CSTF3].
FOMMEDRAFT_88841 [MSI] binds FOMMEDRAFT_124714 [PABPC]/FOMMEDRAFT_171180 [PABPC].
FOMMEDRAFT_79064 [ETF1] binds the complex of FOMMEDRAFT_134134 [UPF2] + FOMMEDRAFT_165771 [UPF3].
The complex of FOMMEDRAFT_134134 [UPF2] + FOMMEDRAFT_165771 [UPF3] binds FOMMEDRAFT_90457 [ERF3].
FOMMEDRAFT_90457 [ERF3] binds FOMMEDRAFT_124714 [PABPC]/FOMMEDRAFT_171180 [PABPC].
FOMMEDRAFT_90406 [HBS1] binds FOMMEDRAFT_141911 [PELO].

## Genes
FOMMEDRAFT_157996: hypothetical protein [K12882]
FOMMEDRAFT_124824: RNA-binding domain-containing protein [K12883]
FOMMEDRAFT_165771: hypothetical protein [K14328]
FOMMEDRAFT_164573: RNA-binding domain-containing protein [K12876]
FOMMEDRAFT_91457: mago nashi domain-containing protein [K12877]
FOMMEDRAFT_126606: DEAD-domain-containing protein [K13025; EC 5.6.2.7]
FOMMEDRAFT_158843: hypothetical protein [K14324]
FOMMEDRAFT_142893: hypothetical protein [K12881]
FOMMEDRAFT_162024: hypothetical protein [K12881]
FOMMEDRAFT_162026: hypothetical protein [K12881]
FOMMEDRAFT_162739: hypothetical protein [K12881]
FOMMEDRAFT_164723: hypothetical protein [K18723]
FOMMEDRAFT_16975: NTF2-like protein [K14284]
FOMMEDRAFT_106033: NTF2-like protein [K14285]
FOMMEDRAFT_155378: ATP-dependent RNA helicase SUB2 [K12812; EC 5.6.2.7]
FOMMEDRAFT_136573: hypothetical protein [K13171]
FOMMEDRAFT_119362: mRNA-methyltransferase [K00565; EC 2.1.1.56]
FOMMEDRAFT_110609: polyadenylate-binding protein 2 [K14396]
FOMMEDRAFT_22195: cleavage and polyadenylation specific factor 5 [K14397]
FOMMEDRAFT_158532: poly polymerase [K14376; EC 2.7.7.19]
FOMMEDRAFT_166057: Clp1-domain-containing protein [K14399; EC 2.7.1.78]
FOMMEDRAFT_90294: hypothetical protein [K14400]
FOMMEDRAFT_78263: cleavage factor protein [K14401]
FOMMEDRAFT_135390: cleavage and polyadenylation specificity factor subunit [K14402]
FOMMEDRAFT_123239: Metallo-hydrolase/oxidoreductase [K14403; EC 3.1.27.-]
FOMMEDRAFT_133331: hypothetical protein [K14404]
FOMMEDRAFT_137600: hypothetical protein [K14404]
FOMMEDRAFT_23454: hypothetical protein [K14405]
FOMMEDRAFT_74364: DWNN-domain-containing protein [K15541]
FOMMEDRAFT_119834: WD40 repeat-like protein [K15542]
FOMMEDRAFT_25963: WD40 repeat-like protein [K14962]
FOMMEDRAFT_133466: phospho protein phosphatase PPZ [K06269; EC 3.1.3.16]
FOMMEDRAFT_171557: Metallo-dependent phosphatase [K06269; EC 3.1.3.16]
FOMMEDRAFT_110406: phospho protein phosphatase [K15544; EC 3.1.3.16]
FOMMEDRAFT_142096: hypothetical protein [K14407]
FOMMEDRAFT_125114: Suf-domain-containing protein [K14408]
FOMMEDRAFT_16256: hypothetical protein [K06100]
FOMMEDRAFT_88841: hypothetical protein [K14411]
FOMMEDRAFT_124714: polyadenylate binding protein [K13126]
FOMMEDRAFT_171180: hypothetical protein [K13126]
FOMMEDRAFT_79064: peptide chain release factor eRF/aRF subunit 1 [K03265]
FOMMEDRAFT_90457: hypothetical protein [K03267]
FOMMEDRAFT_134134: transcription factor [K14327]
FOMMEDRAFT_138831: hypothetical protein [K14409]
FOMMEDRAFT_131457: serine/threonine protein phosphatase 2A [K04382; EC 3.1.3.16]
FOMMEDRAFT_83251: ARM repeat-containing protein [K03456]
FOMMEDRAFT_137925: protein phosphatase 2A regulatory subunit PR55 [K04354]
FOMMEDRAFT_141432: protein phosphatase 2A regulatory B subunit [K11584]
FOMMEDRAFT_90406: EF Tu GTP binding domain-containing protein [K14416]
FOMMEDRAFT_141911: hypothetical protein [K06965]
